Organism: Lotus japonicus
Source: MapMan bin assignment (PLAZA 5.0)

Genes assigned to this bin (1):
- Lj4g0013993

MapMan bin: Phytohormone action > brassinosteroid > conjugation and degradation > steroid sulphotransferase
Identifier: 11.3.3.1
Parent bin: Phytohormone action > brassinosteroid > conjugation and degradation
